D-glucarate degradation in Halomonas urumqiensis

Class: Carbohydrate acid metabolism. Proteins placed by automatic annotation (unreviewed entries).

Sub-pathway: 2,5-dioxopentanoate from D-glucarate
Step 2 of 2: 5-dehydro-4-deoxyglucarate dehydratase (EC 4.2.1.41). Genes: kdgD (C1H70_10610, A0A2N7UHM5)
  5-dehydro-4-deoxy-D-glucarate + H(+) = 2,5-dioxopentanoate + CO2 + H2O [RHEA:24608]
